# ATP-dependent chromatin remodeling - Raphanus sativus (radish)
KEGG pathway rsz03082
Organism: Raphanus sativus (radish) (Eukaryotes > Plants > Eudicots > Mustard family)
Projected from a reference pathway through KEGG orthologs, so not all of it need apply to this organism.
Class: Genetic Information Processing > Chromosome

## Genes
  108812955: DNA polymerase II subunit B4 [K02326; EC 2.7.7.7]
  108814804: ruvB-like protein 1 [K04499; EC 5.6.2.4]
  108843165: ruvB-like protein 1 [K04499; EC 5.6.2.4]
  108818093: ubiquitin carboxyl-terminal hydrolase 2 [K05610; EC 3.4.19.12]
  108847115: ubiquitin carboxyl-terminal hydrolase [K05610; EC 3.4.19.12]
  130497566: ubiquitin carboxyl-terminal hydrolase 2-like [K05610; EC 3.4.19.12]
  108806750: histone deacetylase 9 [K06067; EC 3.5.1.98]
  108810432: histone deacetylase 7 [K06067; EC 3.5.1.98]
  108812820: histone deacetylase 19 [K06067; EC 3.5.1.98]
  108821364: histone deacetylase 7 [K06067; EC 3.5.1.98]
  108828463: histone deacetylase 6 [K06067; EC 3.5.1.98]
  108862645: histone deacetylase 6 [K06067; EC 3.5.1.98]
  130500676: histone deacetylase 19 [K06067; EC 3.5.1.98]
  130504951: histone deacetylase 19 [K06067; EC 3.5.1.98]
  108826517: transcription-associated protein 1-like [K08874]
  108841773: uncharacterized protein LOC108841773 [K08874]
  108861150: uncharacterized protein LOC108861150 [K08874]
  130501466: LOW QUALITY PROTEIN: uncharacterized protein LOC130501466 [K08874]
  108806405: WD-40 repeat-containing protein MSI4 [K10752]
  108823742: histone-binding protein MSI1 [K10752]
  108843917: histone-binding protein MSI1 [K10752]
  130506445: WD-40 repeat-containing protein MSI5-like isoform X1 [K10752]
  108812467: probable histone H2A.5 [K11251]
  108824108: probable histone H2A.7 [K11251]
  108862140: histone H2A variant 1 [K11251]
  130500287: probable histone H2A.5 [K11251]
  108828466: enhancer of polycomb-like protein [K11322]
  108863359: uncharacterized protein LOC108863359 [K11338; EC 5.6.2.3]
  108808159: actin-related protein 4 [K11340]
  108822970: LOW QUALITY PROTEIN: actin-related protein 4 [K11340]
  108809919: LOW QUALITY PROTEIN: transcription initiation factor TFIID subunit 14 [K11341]
  108848696: uncharacterized protein LOC108848696 isoform X1 [K11344]
  108812291: chromodomain-helicase-DNA-binding protein 4 [K11643; EC 5.6.2.-]
  108853595: ATP-dependent helicase BRM-like isoform X1 [K11647; EC 5.6.2.-]
  130509824: ATP-dependent helicase BRM [K11647; EC 5.6.2.-]
  108859231: chromatin structure-remodeling complex protein BSH isoform X1 [K11648]
  108822639: SWI/SNF complex subunit SWI3C [K11649]
  108823071: SWI/SNF complex subunit SWI3D [K11649]
  108837083: SWI/SNF complex subunit SWI3A isoform X1 [K11649]
  108839733: SWI/SNF complex subunit SWI3D [K11649]
  108847358: SWI/SNF complex subunit SWI3A isoform X1 [K11649]
  108848421: SWI/SNF complex subunit SWI3B [K11649]
  108859261: SWI/SNF complex subunit SWI3C [K11649]
  130506296: SWI/SNF complex subunit SWI3C-like [K11649]
  108817106: SWI/SNF complex component SNF12 homolog [K11650]
  108844905: SWI/SNF complex component SNF12 homolog [K11650]
  108817498: ISWI chromatin-remodeling complex ATPase CHR17 [K11654; EC 5.6.2.-]
  108817635: ISWI chromatin-remodeling complex ATPase CHR17 isoform X1 [K11654; EC 5.6.2.-]
  108861071: ISWI chromatin-remodeling complex ATPase CHR11 [K11654; EC 5.6.2.-]
  108861592: helicase SRCAP/SWR1 [K11661; EC 5.6.2.-]
  108819220: actin-related protein 6 [K11662]
  108806167: vacuolar protein sorting-associated protein 72 [K11664]
  108862532: chromatin-remodeling ATPase INO80 [K11665; EC 5.6.2.-]
  108808885: nuclear factor related to kappa-B-binding protein [K11671]
  108861258: actin-related protein 5 [K11672]
  108806436: actin-related protein 8 [K11673]
  108817248: uncharacterized protein LOC108817248 [K22184]
